RNA degradation in Lachancea thermotolerans
Subsystem of ecModel_batch (Yeast-Species-GEMs, ec_Lachancea_thermotolerans_GEM), a genome-scale metabolic model of Lachancea thermotolerans. It holds 4 reactions and 6 genes.

1. phosphofructokinase (No1)
   ATP + D-fructose 6-phosphate + 7.7809e-07 prot_C5DBW5 -> ADP + D-fructose 1,6-bisphosphate + H+  (cytoplasm)
   Genes: PFK1 [C5DBW5_LACTC]

2. phosphofructokinase (s7p) (No1)
   ATP + sedoheptulose 7-phosphate + 7.7809e-07 prot_C5DBW5 -> ADP + H+ + sedoheptulose 1,7-bisphosphate  (cytoplasm)
   Genes: PFK1 [C5DBW5_LACTC]

3. enolase, EC 4.2.1.11
   2-phospho-D-glyceric acid -> H2O + phosphoenolpyruvate  (cytoplasm)
   Genes: ERR2 [C5DD60_LACTC] or ENO1 [YGR254W] or ENO2 [YHR174W] or ERR3 [YMR323W] or ERR1 [YOR393W]

4. enolase (reversible), EC 4.2.1.11
   H2O + phosphoenolpyruvate -> 2-phospho-D-glyceric acid  (cytoplasm)
   Genes: ERR2 [C5DD60_LACTC] or ENO1 [YGR254W] or ENO2 [YHR174W] or ERR3 [YMR323W] or ERR1 [YOR393W]

Genes: ERR2, ENO1, ENO2, ERR3, ERR1, PFK1